Organism: Cucumis sativus
Source: MapMan bin assignment (MapMan store resource 536)

Component (1):
csav3_3g043040

Component (2):
csav3_1g028590, csav3_4g001760

MapMan bin: RNA processing > mRNA silencing > transacting siRNA pathway > DRB4-DRB7.1 dsRNA-binding regulator complex
Identifier: 16.5.1.5
Parent bin: RNA processing > mRNA silencing > transacting siRNA pathway
Child terms with annotated genes: RNA processing > mRNA silencing > transacting siRNA pathway > DRB4-DRB7.1 dsRNA-binding regulator complex > component DRB4 (1); RNA processing > mRNA silencing > transacting siRNA pathway > DRB4-DRB7.1 dsRNA-binding regulator complex > component DRB7 (2)
